Organism: Rodentibacter trehalosifermentans. Proteins placed by automatic annotation (unreviewed entries).

Sub-pathway: L-leucine from 3-methyl-2-oxobutanoate
Step 1 of 4: 2-isopropylmalate synthase (EC 2.3.3.13). Genes: leuA (BKK52_02090, A0A1V3J4T1)
  3-methyl-2-oxobutanoate + acetyl-CoA + H2O = (2S)-2-isopropylmalate + CoA + H(+) [RHEA:21524]
Step 2 of 4: 3-isopropylmalate dehydratase (EC 4.2.1.33). Genes: leuD (BKK52_02070, A0A1V3IUE2), leuC (BKK52_02075, A0A1V3J5N0)
  (2R,3S)-3-isopropylmalate = (2S)-2-isopropylmalate [RHEA:32287]
Step 3 of 4: 3-isopropylmalate dehydrogenase (EC 1.1.1.85). Genes: leuB (BKK52_02080, A0A1V3IUE0)
  (2R,3S)-3-isopropylmalate + NAD(+) = 4-methyl-2-oxopentanoate + CO2 + NADH [RHEA:32271]
Step 4 of 4: branched-chain-amino-acid transaminase (EC 2.6.1.42). Genes: BKK52_03745 (A0A1V3J3E6)
  L-isoleucine + 2-oxoglutarate = (S)-3-methyl-2-oxopentanoate + L-glutamate [RHEA:24801]
  L-valine + 2-oxoglutarate = 3-methyl-2-oxobutanoate + L-glutamate [RHEA:24813]
  L-leucine + 2-oxoglutarate = 4-methyl-2-oxopentanoate + L-glutamate [RHEA:18321]

Pathway: L-leucine biosynthesis (amino-acid biosynthesis) in Rodentibacter trehalosifermentans.
